Reactions with no subsystem in unclassified Clostridiales 6 (metagenomic species pangenome msp_0425) (part 1 of 2)
Subsystem of Gut microbiome atlas model msp_0425, a genome-scale metabolic model of unclassified Clostridiales 6 (metagenomic species pangenome msp_0425). It holds 344 reactions.

reaction | equation | compartment | EC | gene rule | PMID
rxn00067: CoA:NAD+ oxidoreductase | NADH + H+ + CoA-disulfide => NAD + 2 CoA | cytosol | 1.8.1.14 | - | -
rxn00106: Triphosphate phosphohydrolase | Phosphate + PPi => H2O + Triphosphate | cytosol | 3.6.1.25, 3.6.1.1 | - | -
rxn00104: ATP:polyphosphate phosphotransferase | ADP + H+ + Triphosphate => ATP + PPi | cytosol | 2.7.4.1 | - | -
rxn10052: adenylate kinase (Inorganic triphosphate) | AMP + H+ + Triphosphate <=> ADP + PPi | cytosol | 2.7.4.3 | - | -
rxn00137: Adenosine 3',5'-bisphosphate 3'(2')-phosphohydrolase | H2O + Adenosine 3-5-bisphosphate => Phosphate + AMP + H+ | cytosol | 3.1.3.7 | - | -
rxn00231: Acetamide amidohydrolase | H2O + Acetamide => NH3 + Acetate | cytosol | 3.5.1.4 | - | -
rxn03382: O-Acetylhomoserine succinate-lyase (adding cysteine) | Selenocysteine + O-Acetylhomoserine <=> Acetate + H+ + Selenocystathionine | cytosol | 2.5.1.48 | - | -
rxn03374: Selenocystathionine Lysteine-lyase (deaminating) | H2O + Selenocystathionine <=> NH3 + 2-Oxobutyrate + Selenocysteine | cytosol | 4.4.1.1 | - | -
rxn03194: (S)-2-Aceto-2-hydroxybutanoate pyruvate-lyase (carboxylating) | 2-Oxobutyrate + 2-Hydroxyethyl-ThPP => TPP + 2-Aceto-2-hydroxybutanoate | cytosol | 2.2.1.6 | - | -
rxn02185: 2-Acetolactate pyruvate-lyase (carboxylating) | TPP + ALCTT <=> Pyruvate + 2-Hydroxyethyl-ThPP | cytosol | 2.2.1.6 | - | -
rxn00950: Cystathionine L-homocysteine-lyase (deaminating) | H2O + Cystathionine <=> NH3 + Pyruvate + Homocysteine | cytosol | 4.4.1.8 | - | -
rxn05938 | CoA + Pyruvate + Oxidizedferredoxin => CO2 + Acetyl-CoA + H+ + Reducedferredoxin | cytosol | 1.2.7.1 | - | -
rxn01133: Acetyl-CoA:maltose O-acetyltransferase | Acetyl-CoA + Maltose => CoA + Acetyl-maltose | cytosol | 2.3.1.79 | - | -
rxn02199: Acetyl-CoA:chloramphenicol O3-acetyltransferase | Acetyl-CoA + Chloramphenicol => CoA + Chloramphenicol 3-acetate | cytosol | 2.3.1.28 | - | -
rxn02825: Acetyl-CoA:N-hydroxyarylamine O-acetyltransferase | Acetyl-CoA + N-Hydroxyarylamine => CoA + N-Acetoxyarylamine | cytosol | 2.3.1.118 | - | -
rxn06190: Acyl-CoA:beta-D-galactoside 6-acetyltransferase | Acetyl-CoA + beta-D-Galactoside => CoA + 6-Acetyl-beta-D-galactoside | cytosol | 2.3.1.18 | - | -
rxn06673: Acetyl-CoA:carbon-dioxide ligase (ADP-forming) | Acetyl-CoA + Carboxybiotin-carboxyl-carrier protein => Malonyl-CoA + Holo-[carboxylase] | cytosol | 6.4.1.2 | - | -
Biomass_Bacteria | 54.613 H2O + 59.98 ATP + 0.001787 NAD + 4.5e-05 NADH + 0.000335 NADPH + 0.000112 NADP + 0.000168 CoA + 0.01128 NH3 + 0.000223 FAD + 0.000223 Pyridoxal phosphate + 0.000223 S-Adenosyl-L-methionine + 0.000279 Acetyl-CoA + 0.2557 L-Glutamate + 0.000223 Heme + 0.003008 Mn2+ + 0.5953 Glycine + 0.003008 Zn2+ + 0.4991 L-Alanine + 0.2091 GTP + 0.3334 L-Lysine + 0.2342 L-Aspartate + 0.000223 GSH + 0.00376 Sulfate + 0.2874 L-Arginine + 0.1298 CTP + 0.2557 L-Glutamine + 0.2097 L-Serine + 0.000223 TPP + 0.003008 Cu2+ + 0.1493 L-Methionine + 0.1401 UTP + 0.004512 Ca2+ + 0.05523 L-Tryptophan + 0.18 L-Phenylalanine + 0.134 L-Tyrosine + 3.1e-05 Malonyl-CoA + 9.8e-05 Succinyl-CoA + 0.08899 L-Cysteine + 0.000223 Tetrahydrofolate + 0.004512 Cl- + 0.4378 L-Leucine + 0.02481 dATP + 0.03327 Putrescine + 0.0921 L-Histidine + 0.000223 5-10-Methylenetetrahydrofolate + 0.2148 L-Proline + 0.2342 L-Asparagine + 0.003008 Co2+ + 0.4119 L-Valine + 0.2465 L-Threonine + 0.000223 10-Formyltetrahydrofolate + 0.000223 Chorismate + 0.000223 Riboflavin + 0.02561 dGTP + 0.007519 Mg + 0.006744 Spermidine + 0.2823 L-Isoleucine + 0.000223 5-Methyltetrahydrofolate + 0.02561 dCTP + 0.02481 TTP + 0.000223 Siroheme + 5.5e-05 Bactoprenyl diphosphate + 0.006767 Fe2+ + 0.006767 fe3 + 0.001345 two linked disacharide tripeptide murein units (uncrosslinked, middle of chain) + 0.000605 two disacharide linked murein units, tripeptide crosslinked tetrapeptide (A2pm->D-ala) (middle of chain) + 0.005381 two linked disacharide tetrapeptide murein units (uncrosslinked, middle of chain) + 0.005448 two disacharide linked murein units, tetrapeptide corsslinked tetrapeptide (A2pm->D-ala) (middle of chain) + 0.000673 three disacharide linked murein units (tetrapeptide crosslinked tetrapeptide (A2pm->D-ala) & tetrapeptide corsslinked tetrapeptide (A2pm->D-ala)) (middle of chain) => 59.81 ADP + 58.8062 Phosphate + 0.7498 PPi + 59.81 H+ + Biomass | cytosol | - | - | -
rxn06672: biotin-carboxyl-carrier-protein:carbon-dioxide ligase (ADP-forming) | ATP + H2CO3 + Holo-[carboxylase] <=> ADP + Phosphate + H+ + Carboxybiotin-carboxyl-carrier protein | cytosol | 6.3.4.14 | - | -
rxn08034: acetyl-CoA:anthranilate acetyltransferase | Acetyl-CoA + Anthranilate => CoA + N-Acetylanthranilate | cytosol | 2.3.1.118 | - | -
rxn08607: D-glucose O-acetyltransferase | Acetyl-CoA + D-Glucose => CoA + 6-Acetyl-D-glucose | cytosol | 2.3.1.79 | - | -
rxn11588: Acetyl-CoA:N-hydroxyarylamine O-acetyltransferase | Acetyl-CoA + N-Hydroxyarylamine => CoA + N-(Acetyloxy)benzenamine | cytosol | 2.3.1.118 | - | -
rxn14279: acetyl-CoA:phosphinothricin N-acetyltransferase | Acetyl-CoA + Phosphinothricin <=> CoA + N-Acetylphinothricin | cytosol | 2.3.1.183 | - | -
rxn05760: L-Glutamate:ferredoxin oxidoreductase (transaminating) | 2 L-Glutamate + Oxidizedferredoxin <=> 2-Oxoglutarate + L-Glutamine + 2 H+ + Reducedferredoxin | cytosol | 1.4.7.1 | - | -
rxn02339: 4-Hydroxy-L-glutamate:2-oxoglutarate aminotransferase | 2-Oxoglutarate + 4-Hydroxy-L-glutamate <=> L-Glutamate + 4-Hydroxy-2-oxoglutarate | cytosol | 2.6.1.23, 2.6.1.1 | - | -
rxn05794: Oxalosuccinate:NADP+ oxidoreductase (decarboxylating) | NADPH + CO2 + 2-Oxoglutarate => NADP + 2 H+ + Oxalosuccinate | cytosol | 1.1.1.42 | - | -
rxn05939: 2-oxoglutarate synthase (rev) | CO2 + H+ + Succinyl-CoA + Reducedferredoxin <=> CoA + 2-Oxoglutarate + Oxidizedferredoxin | cytosol | 1.2.7.3 | - | -
rxn11732 | NADH + 2-Oxoglutarate + H+ => NAD + 2-Hydroxyglutarate | cytosol | 1.1.1.95 | - | -
rxn05759: Reduced ferredoxin:H+ oxidoreductase | 2 Oxidizedferredoxin + H2 => 2 H+ + 2 Reducedferredoxin | cytosol | 1.12.7.2 | - | -
rxn05940: 2-oxobutanoate:ferredoxin 2-oxidoreductase (CoA-propionylating) | CoA + 2-Oxobutyrate + Oxidizedferredoxin <=> CO2 + H+ + Propionyl-CoA + Reducedferredoxin | cytosol | 1.2.7.1, 1.2.7.2 | - | -
rxn07193: 3-(indol-3-yl)pyruvate:ferredoxin oxidoreductase | CO2 + H+ + S-2-(Indol-3-yl)acetyl-CoA + Reducedferredoxin => CoA + Indolepyruvate + Oxidizedferredoxin | cytosol | 1.2.7.8 | - | -
rxn10951: PDH2 | CoA + Pyruvate + FMN + H+ => CO2 + Acetyl-CoA + FMNH2 | cytosol | 1.2.7.1 | - | -
rxn11007: TMDSf | 5-10-Methylenetetrahydrofolate + dUMP + FMNH2 <=> FMN + Tetrahydrofolate + dTMP | cytosol | 2.1.1.45 | - | -
rxn00685: 5,6,7,8-Tetrahydrofolate:NAD+ oxidoreductase | NAD + Tetrahydrofolate => NADH + 3 H+ + Folate | cytosol | 1.5.1.3 | - | -
rxn00687: 5,6,7,8-Tetrahydrofolate:NADP+ oxidoreductase | NADP + Tetrahydrofolate => NADPH + 3 H+ + Folate | cytosol | 1.5.1.3 | - | -
rxn09498: glycine-cleavage system (lipoamide) irreversible, mitochondrial | Tetrahydrofolate + S-aminomethyldihydrolipoamide <=> NH3 + 5-10-Methylenetetrahydrofolate + Dihydrolipoamide | cytosol | 2.1.2.10 | - | -
rxn00909: 5-Methyltetrahyfrofolate:(acceptor) oxidoreductase | 5-10-Methylenetetrahydrofolate + FADH2 <=> FAD + 5-Methyltetrahydrofolate | cytosol | 1.5.1.20, 1.7.99.5 | - | -
rxn06459: 5,10-Methylenetetrahydrofolate:tRNA-UpsiC | 5-10-Methylenetetrahydrofolate + FADH2 + tRNA UpsiC => FAD + Tetrahydrofolate + tRNA TpsiC | cytosol | 2.1.1.74 | - | -
rxn01241: Dihydrolipoamide:NAD+ oxidoreductase | NAD + Dihydrolipoamide <=> NADH + H+ + Lipoamide | cytosol | 1.8.1.4 | - | -
rxn09499: glycine-cleavage complex (lipoamide), mitochondrial | Glycine + H+ + Lipoamide <=> CO2 + S-aminomethyldihydrolipoamide | cytosol | 1.4.4.2 | - | -
rxn13147: Hypothetical enzyme | H2O + Pyruvate + Glyceraldehyde3-phosphate => Phosphate + CO2 + 1-Deoxy-D-xylulose | cytosol | - | - | -
rxn10816: thiazole synthesis from xylulose | L-Tyrosine + L-Cysteine + 1-Deoxy-D-xylulose => H2O + CO2 + NH3 + Pyruvate + 2 H+ + 4-Methyl-5--2-hydroxyethyl-thiazole + 4-Hydroxy-benzylalcohol | cytosol | - | - | -
rxn90004 | Pyruvate + dCTP <=> Phosphoenolpyruvate + dCDP | cytosol | 2.7.1.40 | - | -
rxn00411: CTP:pyruvate O2-phosphotransferase | Phosphoenolpyruvate + CDP => Pyruvate + CTP | cytosol | 2.7.1.40 | - | -
rxn90005 | Pyruvate + TTP <=> Phosphoenolpyruvate + dTDP | cytosol | 2.7.1.40 | - | -
rxn00460: UTP:pyruvate O2-phosphotransferase | UDP + Phosphoenolpyruvate => Pyruvate + UTP | cytosol | 2.7.1.40 | - | -
rxn09486: UDP-N-acetylglucosamine diphosphorylase | UTP + N-Acetyl-D-glucosamine1-phosphate <=> PPi + UDP-N-acetyl-D-galactosamine | cytosol | 2.7.7.23 | - | -
rxn09340: UDP-N-acetyl-D-galactosamine pyrophosphohydrolase (periplasm) | H2O + UDP-N-acetyl-D-galactosamine => UMP + N-Acetyl-D-galactosamine 1-phosphate | cytosol | 3.6.1.45 | - | -
rxn03902: UDPMurAc(oyl-L-Ala-D-gamma-Glu-L-Lys-D-Ala-D-Ala):undecaprenyl- | Undecaprenylphosphate + UDP-N-acetylmuramoyl-L-alanyl-D-glutamyl-L-lysyl-D-alanyl-D-alanine <=> UMP + N-acetylmuramoyl-L-alanyl-D-glutamyl-L-lysyl-D-alanyl-D-alanine-diphosphoundecaprenol | cytosol | 2.7.8.13 | - | -
rxn03405: UDP-N-acetylglucosamine-N-acetylmuramyl-(pentapeptide)pyrophosphoryl-undecaprenol N-acetylglucosamine transferase | UDP-N-acetylglucosamine + N-acetylmuramoyl-L-alanyl-D-glutamyl-L-lysyl-D-alanyl-D-alanine-diphosphoundecaprenol <=> UDP + Undecaprenyl-diphospho-N-acetylmuramoyl-(N-acetylglucosamine)-L-alanyl-D-glutamyl-L-lysyl-D-alanyl-D-alanine | cytosol | 2.4.1.227 | - | -
rxn03406: Undecaprenyl-diphospho-N-acetylmuramoyl-(N-acetylglucosamine)- | ATP + NH3 + Undecaprenyl-diphospho-N-acetylmuramoyl-(N-acetylglucosamine)-L-alanyl-D-glutamyl-L-lysyl-D-alanyl-D-alanine => ADP + Phosphate + H+ + Undecaprenyl-diphospho-N-acetylmuramoyl-(N-acetylglucosamine)-L-alanyl-D-glutaminyl-L-lysyl-D-alanyl-D-alanine | cytosol | 6.3.1.2 | - | -
rxn00517: ITP:pyruvate O2-phosphotransferase | Phosphoenolpyruvate + IDP => Pyruvate + ITP | cytosol | 2.7.1.40 | - | -
rxn00518: ITP:D-hexose 6-phosphotransferase | D-Glucose + ITP => D-glucose-6-phosphate + IDP | cytosol | 2.7.1.1 | - | -
rxn00558: D-Glucose-6-phosphate ketol-isomerase | D-glucose-6-phosphate <=> D-fructose-6-phosphate | cytosol | 5.3.1.9 | - | -
rxn00559: D-Mannose-6-phosphate ketol-isomerase | D-mannose-6-phosphate <=> D-fructose-6-phosphate | cytosol | 5.3.1.8 | - | -
rxn02043: ITP:D-hexose 6-phosphotransferase | ITP + D-Hexose <=> IDP + D-Hexose 6-phosphate | cytosol | 2.7.1.1 | - | -
rxn08067: adentylate kinase (ITP) | AMP + ITP <=> ADP + IDP | cytosol | 2.7.4.3 | - | -
rxn00635: ITP:D-hexose 6-phosphotransferase | ITP + D-Fructose => D-fructose-6-phosphate + IDP | cytosol | 2.7.1.1 | - | -
rxn00976: ITP:D-hexose 6-phosphotransferase | ITP + D-Mannose => IDP + D-mannose-6-phosphate | cytosol | 2.7.1.1 | - | -
rxn01442: ITP:D-hexose 6-phosphotransferase | ITP + GLUM => IDP + D-Glucosamine phosphate | cytosol | 2.7.1.1 | - | -
rxn02059: ITP:D-hexose 6-phosphotransferase | ITP + Sorbitol => IDP + Sorbitol 6-phosphate | cytosol | 2.7.1.1 | - | -
rxn08306: CDP-diacylglycerol synthetase (n-C12:0) | CTP + 1,2-didodecanoyl-sn-glycerol 3-phosphate <=> PPi + CDP-1,2-didodecanoylglycerol | cytosol | 2.7.7.41 | - | -
rxn09108: Phosphatidylglycerol synthase (n-C12:0) | Glycerol-3-phosphate + CDP-1,2-didodecanoylglycerol <=> CMP + Phosphatidylglycerophosphate didodecanoyl | cytosol | 2.7.8.5 | - | -
rxn08307: CDP-diacylglycerol synthetase (n-C14:0) | CTP + 1,2-ditetradecanoyl-sn-glycerol 3-phosphate <=> PPi + CDP-1,2-ditetradecanoylglycerol | cytosol | 2.7.7.41 | - | -
rxn09109: Phosphatidylglycerol synthase (n-C14:0) | Glycerol-3-phosphate + CDP-1,2-ditetradecanoylglycerol <=> CMP + Phosphatidylglycerophosphate ditetradecanoyl | cytosol | 2.7.8.5 | - | -
rxn08308: CDP-diacylglycerol synthetase (n-C14:1) | CTP + 1,2-ditetradec-7-enoyl-sn-glycerol 3-phosphate <=> PPi + CDP-1,2-ditetradec-7-enoylglycerol | cytosol | 2.7.7.41 | - | -
rxn09110: Phosphatidylglycerol synthase (n-C14:1) | Glycerol-3-phosphate + CDP-1,2-ditetradec-7-enoylglycerol <=> CMP + Phosphatidylglycerophosphate ditetradec-7-enoyl | cytosol | 2.7.8.5 | - | -
rxn08309: CDP-diacylglycerol synthetase (n-C16:0) | CTP + 1,2-dihexadecanoyl-sn-glycerol 3-phosphate <=> PPi + CDP-1,2-dihexadecanoylglycerol | cytosol | 2.7.7.41 | - | -
rxn09111: Phosphatidylglycerol synthase (n-C16:0) | Glycerol-3-phosphate + CDP-1,2-dihexadecanoylglycerol => CMP + Phosphatidylglycerophosphate dihexadecanoyl | cytosol | 2.7.8.5 | - | -
rxn08310: CDP-diacylglycerol synthetase (n-C16:1) | CTP + 1,2-dihexadec-9-enoyl-sn-glycerol 3-phosphate <=> PPi + CDP-1,2-dihexadec-9-enoylglycerol | cytosol | 2.7.7.41 | - | -
rxn09112: Phosphatidylglycerol synthase (n-C16:1) | Glycerol-3-phosphate + CDP-1,2-dihexadec-9-enoylglycerol <=> CMP + Phosphatidylglycerophosphate dihexadec-9-enoyl | cytosol | 2.7.8.5 | - | -
rxn08311: CDP-diacylglycerol synthetase (n-C18:0) | CTP + 1,2-dioctadecanoyl-sn-glycerol 3-phosphate <=> PPi + CDP-1,2-dioctadecanoylglycerol | cytosol | 2.7.7.41 | - | -
rxn09113: Phosphatidylglycerol synthase (n-C18:0) | Glycerol-3-phosphate + CDP-1,2-dioctadecanoylglycerol <=> CMP + Phosphatidylglycerophosphate dioctadecanoyl | cytosol | 2.7.8.5 | - | -
rxn08312: CDP-diacylglycerol synthetase (n-C18:1) | CTP + 1,2-dioctadec-11-enoyl-sn-glycerol 3-phosphate <=> PPi + CDP-1,2-dioctadec-11-enoylglycerol | cytosol | 2.7.7.41 | - | -
rxn09114: Phosphatidylglycerol synthase (n-C18:1) | Glycerol-3-phosphate + CDP-1,2-dioctadec-11-enoylglycerol <=> CMP + Phosphatidylglycerophosphate dioctadec-11-enoyl | cytosol | 2.7.8.5 | - | -
rxn09237: ribonucleoside-triphosphate reductase (CTP) (flavodoxin) | CTP + flavodoxin (reduced) <=> H2O + dCTP + flavodoxin (oxidized) | cytosol | - | - | -
rxn08519: flavodoxin reductase (NADPH) | NADPH + H+ + flavodoxin (oxidized) <=> NADP + flavodoxin (reduced) | cytosol | 1.18.1.2 | - | -
rxn09235: ribonucleoside-triphosphate reductase (ATP) (flavodoxin) | ATP + flavodoxin (reduced) <=> H2O + dATP + flavodoxin (oxidized) | cytosol | - | - | -
rxn90003 | H+ + dATP + 3-Phosphoglycerate <=> dADP + 1,3-Bisphospho-D-glycerate | cytosol | 2.7.2.3 | - | -
rxn90002 | H+ + 3-Phosphoglycerate + dGTP <=> 1,3-Bisphospho-D-glycerate + dGDP | cytosol | 2.7.2.3 | - | -
rxn09616: mevalonate kinase (ctp) | CTP + Mevalonic acid => CDP + 5-phosphomevalonate | cytosol | 2.7.1.36 | - | -
rxn10003: phosphopantothenate-cysteine ligase | CTP + L-Cysteine + 4-phosphopantothenate => Phosphate + H+ + CDP + (R)-4'-Phosphopantothenoyl-L-cysteine | cytosol | 6.3.2.5 | - | -
rxn10220: isoheptadecanoyl-phosphatidate cytidylyltransferase | CTP + 1,2-diisoheptadecanoyl-sn-glycerol 3-phosphate <=> PPi + CDP-1,2-diisoheptadecanoylglycerol | cytosol | 2.7.7.41 | - | -
rxn10259: isoheptadecanoyl-CDPdiacylglycerol:sn-glycerol-3-phosphate 3-phosphatidyltransferase | Glycerol-3-phosphate + CDP-1,2-diisoheptadecanoylglycerol => CMP + Diisoheptadecanoylphosphatidylglycerophosphate | cytosol | 2.7.8.5 | - | -
rxn10221: anteisoheptadecanoyl-phosphatidate cytidylyltransferase | CTP + 1,2-dianteisoheptadecanoyl-sn-glycerol 3-phosphate <=> PPi + CDP-1,2-dianteisoheptadecanoylglycerol | cytosol | 2.7.7.41 | - | -
rxn10260: anteisoheptadecanoyl-CDPdiacylglycerol:sn-glycerol-3-phosphate 3-phosphatidyltransferase | Glycerol-3-phosphate + CDP-1,2-dianteisoheptadecanoylglycerol => CMP + Dianteisoheptadecanoylphosphatidylglycerophosphate | cytosol | 2.7.8.5 | - | -
rxn10222: isotetradecanoyl-phosphatidate cytidylyltransferase | CTP + 1,2-diisotetradecanoyl-sn-glycerol 3-phosphate <=> PPi + CDP-1,2-diisotetradecanoylglycerol | cytosol | 2.7.7.41 | - | -
rxn10261: isotetradecanoyl-CDPdiacylglycerol:sn-glycerol-3-phosphate 3-phosphatidyltransferase | Glycerol-3-phosphate + CDP-1,2-diisotetradecanoylglycerol => CMP + Diisotetradecanoylphosphatidylglycerophosphate | cytosol | 2.7.8.5 | - | -
rxn10223: isopentadecanoyl-phosphatidate cytidylyltransferase | CTP + 1,2-diisopentadecanoyl-sn-glycerol 3-phosphate <=> PPi + CDP-1,2-diisopentadecanoylglycerol | cytosol | 2.7.7.41 | - | -
rxn10262: isopentadecanoyl-CDPdiacylglycerol:sn-glycerol-3-phosphate 3-phosphatidyltransferase | Glycerol-3-phosphate + CDP-1,2-diisopentadecanoylglycerol => CMP + Diisopentadecanoylphosphatidylglycerophosphate | cytosol | 2.7.8.5 | - | -
rxn10224: anteisopentadecanoyl-phosphatidate cytidylyltransferase | CTP + 1,2-dianteisopentadecanoyl-sn-glycerol 3-phosphate <=> PPi + CDP-1,2-dianteisopentadecanoylglycerol | cytosol | 2.7.7.41 | - | -
rxn10263: anteisopentadecanoyl-CDPdiacylglycerol:sn-glycerol-3-phosphate 3-phosphatidyltransferase | Glycerol-3-phosphate + CDP-1,2-dianteisopentadecanoylglycerol => CMP + Dianteisopentadecanoylphosphatidylglycerophosphate | cytosol | 2.7.8.5 | - | -
rxn10225: isohexadecanoyl-phosphatidate cytidylyltransferase | CTP + 1,2-diisohexadecanoyl-sn-glycerol 3-phosphate <=> PPi + CDP-1,2-diisohexadecanoylglycerol | cytosol | 2.7.7.41 | - | -
rxn10264: isohexadecanoyl-CDPdiacylglycerol:sn-glycerol-3-phosphate 3-phosphatidyltransferase | Glycerol-3-phosphate + CDP-1,2-diisohexadecanoylglycerol => CMP + Diisohexadecanoylphosphatidylglycerophosphate | cytosol | 2.7.8.5 | - | -
rxn12239: 4-hydroxy-benzyl-alcohol dehydrogenase | NAD + 4-Hydroxy-benzylalcohol <=> NADH + H+ + p-Hydroxybenzaldehyde | cytosol | - | - | -
rxn04676: D-xylulose-5-phosphate:thiamin diphosphate | TPP + D-Xylulose5-phosphate <=> Glyceraldehyde3-phosphate + 2-(1,2-Dihydroxyethyl)-TPP | cytosol | 2.2.1.1, 2.2.1.3 | - | -
rxn04678: D-Sedoheptulose-7-phosphate:thiamin diphosphate | TPP + Sedoheptulose7-phosphate <=> ribose-5-phosphate + 2-(1,2-Dihydroxyethyl)-TPP | cytosol | 2.2.1.1 | - | -
rxn00547: ATP:D-fructose 6-phosphotransferase | ATP + D-Fructose => ADP + D-fructose-6-phosphate | cytosol | 2.7.1.1, 2.7.1.4 | - | -
rxn00622: Glycerophosphodiester glycerophosphohydrolase | H2O + Glycerophosphodiester => Alcohol + Glycerol-3-phosphate | cytosol | 3.1.4.46 | - | -
rxn12013: thiol-containing-reductant:hydroperoxide oxidoreductase | H2O + Alcohol + R-S-S-R => 2 RSH + ROOH | cytosol | 1.11.1.15 | - | -
rxn07199: thiol-containing-reductant:hydroperoxide oxidoreductase | 2 RSH + ROOH <=> H2O + ROH + R-S-S-R | cytosol | 1.11.1.15 | - | -
rxn05269: G3POA_BS | Glycerol-3-phosphate + 0.1 Palmitoyl-CoA + 0.03 strcoa + 0.03 Myristoyl-CoA + 0.07 fa11coa + 0.17 fa12coa + 0.01 fa1coa + 0.2 fa3coa + 0.34 fa4coa + 0.05 fa6coa <=> CoA + 0.01 1ag3p_BS | cytosol | 2.3.1.15 | - | -
rxn10410: glycerol-3-phosphate O-acyltransferase | Glycerol-3-phosphate + 0.1 Palmitoyl-CoA + 0.03 strcoa + 0.03 Myristoyl-CoA + 0.07 Iso-C17:0 CoA + 0.17 Anteiso-C17:0 CoA + 0.01 Iso-C14:0 CoA + 0.2 Iso-C15:0 CoA + 0.34 Anteiso-C15:0 CoA + 0.05 Iso-C16:0 CoA <=> CoA + 0.01 1ag3p_BS | cytosol | 2.3.1.15 | - | -
rxn08546: glycerol-3-phosphate acyltransferase (C12:0) | Glycerol-3-phosphate + Dodecanoyl-ACP => ACP + 1-dodecanoyl-sn-glycerol 3-phosphate | cytosol | 2.3.1.15 | - | -
rxn05457: tetradecanoyl-ACP:[acyl-carrier-protein] transferase | CoA + Myristoyl-ACP <=> Myristoyl-CoA + ACP | cytosol | 2.3.1.1 | - | -
rxn10203: myristoyl-glycerol-3-phosphate O-acyltransferase | Glycerol-3-phosphate + Myristoyl-CoA => CoA + 1-tetradecanoyl-sn-glycerol 3-phosphate | cytosol | 2.3.1.15 | - | -
rxn08084: 1-tetradecanoyl-sn-glycerol 3-phosphate O-acyltransferase (n-C14:0) | Myristoyl-ACP + 1-tetradecanoyl-sn-glycerol 3-phosphate => ACP + 1,2-ditetradecanoyl-sn-glycerol 3-phosphate | cytosol | 2.3.1.51 | - | -
rxn08085: 1-tetradec-7-enoyl-sn-glycerol 3-phosphate O-acyltransferase (n-C14:1) | Tetradecenoyl-ACP + 1-tetradec-7-enoyl-sn-glycerol 3-phosphate <=> ACP + 1,2-ditetradec-7-enoyl-sn-glycerol 3-phosphate | cytosol | 2.3.1.51 | - | -
rxn08089: 1-octadec-7-enoyl-sn-glycerol 3-phosphate O-acyltransferase (n-C18:1) | Octadecenoyl-ACP + 1-octadec-11-enoyl-sn-glycerol 3-phosphate <=> ACP + 1,2-dioctadec-11-enoyl-sn-glycerol 3-phosphate | cytosol | 2.3.1.51 | - | -
rxn08548: glycerol-3-phosphate acyltransferase (C14:1) | Glycerol-3-phosphate + Tetradecenoyl-ACP <=> ACP + 1-tetradec-7-enoyl-sn-glycerol 3-phosphate | cytosol | 2.3.1.15 | - | -
rxn08552: glycerol-3-phosphate acyltransferase (C18:1) | Glycerol-3-phosphate + Octadecenoyl-ACP <=> ACP + 1-octadec-11-enoyl-sn-glycerol 3-phosphate | cytosol | 2.3.1.15 | - | -
rxn10212: myristoyl-1-acylglycerol-3-phosphate O-acyltransferase | Myristoyl-CoA + 1-tetradecanoyl-sn-glycerol 3-phosphate => CoA + 1,2-ditetradecanoyl-sn-glycerol 3-phosphate | cytosol | 2.3.1.51 | - | -
rxn08083: 1-tetradecanoyl-sn-glycerol 3-phosphate O-acyltransferase (n-C12:0) | Dodecanoyl-ACP + 1-dodecanoyl-sn-glycerol 3-phosphate => ACP + 1,2-didodecanoyl-sn-glycerol 3-phosphate | cytosol | 2.3.1.51 | - | -
rxn08547: glycerol-3-phosphate acyltransferase (C14:0) | Glycerol-3-phosphate + Myristoyl-ACP => ACP + 1-tetradecanoyl-sn-glycerol 3-phosphate | cytosol | 2.3.1.15 | - | -
rxn08549: glycerol-3-phosphate acyltransferase (C16:0) | Glycerol-3-phosphate + Palmitoyl-ACP => ACP + 1-hexadecanoyl-sn-glycerol 3-phosphate | cytosol | 2.3.1.15 | - | -
rxn08086: 1-hexadecanoyl-sn-glycerol 3-phosphate O-acyltransferase (n-C16:0) | Palmitoyl-ACP + 1-hexadecanoyl-sn-glycerol 3-phosphate => ACP + 1,2-dihexadecanoyl-sn-glycerol 3-phosphate | cytosol | 2.3.1.51 | - | -
rxn10211: palmitoyl-1-acylglycerol-3-phosphate O-acyltransferase | Palmitoyl-CoA + 1-hexadecanoyl-sn-glycerol 3-phosphate => CoA + 1,2-dihexadecanoyl-sn-glycerol 3-phosphate | cytosol | 2.3.1.51 | - | -
rxn08550: glycerol-3-phosphate acyltransferase (C16:1) | Glycerol-3-phosphate + Hexadecenoyl-ACP => ACP + 1-hexadec-9-enoyl-sn-glycerol 3-phosphate | cytosol | 2.3.1.15 | - | -
rxn08087: 1-hexadec-7-enoyl-sn-glycerol 3-phosphate O-acyltransferase (n-C16:1) | Hexadecenoyl-ACP + 1-hexadec-9-enoyl-sn-glycerol 3-phosphate => ACP + 1,2-dihexadec-9-enoyl-sn-glycerol 3-phosphate | cytosol | 2.3.1.51 | - | -
rxn08551: glycerol-3-phosphate acyltransferase (C18:0) | Glycerol-3-phosphate + Octadecanoyl-ACP => ACP + 1-octadecanoyl-sn-glycerol 3-phosphate | cytosol | 2.3.1.15 | - | -
rxn08088: 1-octadecanoyl-sn-glycerol 3-phosphate O-acyltransferase (n-C18:0) | Octadecanoyl-ACP + 1-octadecanoyl-sn-glycerol 3-phosphate => ACP + 1,2-dioctadecanoyl-sn-glycerol 3-phosphate | cytosol | 2.3.1.51 | - | -
rxn10213: stearoyl-1-acylglycerol-3-phosphate O-acyltransferase | strcoa + 1-octadecanoyl-sn-glycerol 3-phosphate => CoA + 1,2-dioctadecanoyl-sn-glycerol 3-phosphate | cytosol | 2.3.1.51 | - | -
rxn10202: palmitoyl-glycerol-3-phosphate O-acyltransferase | Glycerol-3-phosphate + Palmitoyl-CoA => CoA + 1-hexadecanoyl-sn-glycerol 3-phosphate | cytosol | 2.3.1.15 | - | -
rxn10205: isoheptadecanoyl-glycerol-3-phosphate O-acyltransferase | Glycerol-3-phosphate + fa11coa => CoA + 1-isoheptadecanoyl-sn-glycerol 3-phosphate | cytosol | 2.3.1.15 | - | -
rxn10214: isoheptadecanoyl-1-acylglycerol-3-phosphate O-acyltransferase | fa11coa + 1-isoheptadecanoyl-sn-glycerol 3-phosphate => CoA + 1,2-diisoheptadecanoyl-sn-glycerol 3-phosphate | cytosol | 2.3.1.51 | - | -
rxn10206: anteisoheptadecanoyl-glycerol-3-phosphate O-acyltransferase | Glycerol-3-phosphate + fa12coa => CoA + 1-anteisoheptadecanoyl-sn-glycerol 3-phosphate | cytosol | 2.3.1.15 | - | -
rxn10215: anteisoheptadecanoyl-1-acylglycerol-3-phosphate O-acyltransferase | fa12coa + 1-anteisoheptadecanoyl-sn-glycerol 3-phosphate => CoA + 1,2-dianteisoheptadecanoyl-sn-glycerol 3-phosphate | cytosol | 2.3.1.51 | - | -
rxn10207: isotetradecanoyl-glycerol-3-phosphate O-acyltransferase | Glycerol-3-phosphate + fa1coa => CoA + 1-isotetradecanoyl-sn-glycerol 3-phosphate | cytosol | 2.3.1.15 | - | -
rxn10216: isotetradecanoyl-1-acylglycerol-3-phosphate O-acyltransferase | fa1coa + 1-isotetradecanoyl-sn-glycerol 3-phosphate => CoA + 1,2-diisotetradecanoyl-sn-glycerol 3-phosphate | cytosol | 2.3.1.51 | - | -
rxn10208: isopentadecanoyl-glycerol-3-phosphate O-acyltransferase | Glycerol-3-phosphate + fa3coa => CoA + 1-isopentadecanoyl-sn-glycerol 3-phosphate | cytosol | 2.3.1.15 | - | -
rxn10217: isopentadecanoyl-1-acylglycerol-3-phosphate O-acyltransferase | fa3coa + 1-isopentadecanoyl-sn-glycerol 3-phosphate => CoA + 1,2-diisopentadecanoyl-sn-glycerol 3-phosphate | cytosol | 2.3.1.51 | - | -
rxn10209: anteisopentadecanoyl-glycerol-3-phosphate O-acyltransferase | Glycerol-3-phosphate + fa4coa => CoA + 1-anteisopentadecanoyl-sn-glycerol 3-phosphate | cytosol | 2.3.1.15 | - | -
rxn10218: anteisopentadecanoyl-1-acylglycerol-3-phosphate O-acyltransferase | fa4coa + 1-anteisopentadecanoyl-sn-glycerol 3-phosphate => CoA + 1,2-dianteisopentadecanoyl-sn-glycerol 3-phosphate | cytosol | 2.3.1.51 | - | -
rxn10210: isohexadecanoyl-glycerol-3-phosphate O-acyltransferase | Glycerol-3-phosphate + fa6coa => CoA + 1-isohexadecanoyl-sn-glycerol 3-phosphate | cytosol | 2.3.1.15 | - | -
rxn10219: isohexadecanoyl-1-acylglycerol-3-phosphate O-acyltransferase | fa6coa + 1-isohexadecanoyl-sn-glycerol 3-phosphate => CoA + 1,2-diisohexadecanoyl-sn-glycerol 3-phosphate | cytosol | 2.3.1.51 | - | -
rxn00743: Glycerone phosphate phosphohydrolase (alkaline optimum) | H2O + Glycerone-phosphate => Phosphate + H+ + Glycerone | cytosol | 3.1.3.1 | - | -
rxn00796: Dethiobiotin:sulfur sulfurtransferase | 2 S + Dethiobiotin => BIOT + H2S | cytosol | 2.8.1.6 | - | -
rxn06726: Biotin:apo-[acetyl-CoA:carbondioxide ligase (ADP-forming)] ligase | ATP + H+ + BIOT + Apo-[acetyl-CoA carboxylase] => PPi + AMP + Holo-[acetyl-CoA carboxylase] | cytosol | 6.3.4.15 | - | -
rxn00809: D-Galactose:NAD+ 1-oxidoreductase | NADH + Dulcose => NAD + 3 H+ + Galactose | cytosol | 1.1.1.21 | - | -
rxn00811: D-Galactose:NADP+ 1-oxidoreductase | NADPH + Dulcose => NADP + 3 H+ + Galactose | cytosol | 1.1.1.21 | - | -
rxn00889: sn-Glycero-3-phospho-1-inositol glycerophosphohydrolase | H2O + sn-glycero-3-Phospho-1-inositol => Glycerol-3-phosphate + L-Inositol | cytosol | 3.1.4.44, 3.1.4.46 | - | -
rxn00955: S-(5-deoxy-D-ribos-5-yl)-L-homocysteine homocysteine-lyase | H2O + S-Ribosylhomocysteine => D-Ribose + Homocysteine | cytosol | 4.4.1.21 | - | -
rxn00973: citrate hydro-lyase | Citrate <=> Isocitrate | cytosol | 4.2.1.3 | - | -
rxn01237: butanoate:NAD+ delta2-oxidoreductase | NADH + H+ + 2-Butenoate => NAD + Butyrate | cytosol | 1.3.1.31 | - | -
rxn01480: 3-Hydroxy-2-methylpropanoate:NAD+ oxidoreductase | NADH + H+ + 3-Oxo-2-methylpropanoate => NAD + 3-Hydroxyisobutyrate | cytosol | 1.1.1.31, 1.1.1.35 | - | -
rxn01594: ATP:streptomycin 3''-adenylyltransferase | ATP + Streptomycin => PPi + 3''-Adenylylstreptomycin | cytosol | 2.7.7.47 | - | -
rxn01684: Purine nucleoside:orthophosphate ribosyltransferase | Phosphate + H+ + Nebularine <=> Purine + Ribose 1-phosphate | cytosol | 2.4.2.1 | - | -
rxn01741: Shikimate:NADP+ 5-oxidoreductase | NADPH + H+ + 5-Dehydroshikimate => NADP + Shikimate | cytosol | 1.1.1.25 | - | -
rxn01816: O-Succinyl-L-homoserine succinate-lyase (adding cysteine) | Succinate + Cystathionine <=> L-Cysteine + O-Succinyl-L-homoserine | cytosol | 2.5.1.48, 4.2.99.9 | - | -
rxn01835: Lactaldehyde:NAD+ 1-oxidoreductase | NADH + H+ + 2-Oxopropanal => NAD + Lactaldehyde | cytosol | 1.1.1.21 | - | -
rxn01879: Propane-1,2-diol:NAD+ 1-oxidoreductase | NADPH + H+ + Lactaldehyde => NADP + 1,2-Propanediol | cytosol | 1.1.1.21 | - | -
rxn02023: (R)-10-Hydroxystearate 10-hydro-lyase | H2O + Oleate => (R)-10-Hydroxystearate | cytosol | 4.2.1.53 | - | -
rxn02042: ATP:D-hexose 6-phosphotransferase | ATP + D-Hexose => ADP + D-Hexose 6-phosphate | cytosol | 2.7.1.1 | - | -
rxn02046: D-O-Phosphoserine phosphohydrolase | H2O + D-O-Phosphoserine => Phosphate + H+ + D-Serine | cytosol | 3.1.3.3 | - | -
rxn02057: ATP:D-hexose 6-phosphotransferase | ATP + Sorbitol => ADP + Sorbitol 6-phosphate | cytosol | 2.7.1.1 | - | -
rxn02106: 2-Propyn-1-al:NAD+ oxidoreductase | H2O + NAD + 2-Propyn-1-al => NADH + 2 H+ + Propynoate | cytosol | 1.2.1.3 | - | -
rxn02187: 2-Acetolactate methylmutase | 2-Oxo-3-hydroxyisovalerate => ALCTT | cytosol | 5.4.99.3, 1.1.1.86 | - | -
rxn02195: 3'-Ribonucleotide phosphohydrolase | H2O + 3'-Ribonucleotide => Phosphate + H+ + Ribonucleoside | cytosol | 3.1.3.6 | - | -
rxn02410: 1-Palmitoylglycerol-3-phosphate:NADP+ oxidoreductase | NADPH + H+ + Palmitoylglycerone phosphate => NADP + 1-Palmitoylglycerol 3-phosphate | cytosol | 1.1.1.101 | - | -
rxn02454: Nucleoside-2',3'-cyclic-phosphate 3'-nucleotidohydrolase | H2O + 2',3'-Cyclic nucleotide => Nucleoside 3'-phosphate | cytosol | 3.1.4.16 | - | -
rxn02632: (S,S)-Butane-2,3-diol:NAD+ oxidoreductase | NAD + (S,S)-2,3-Butanediol <=> NADH + H+ + (S)-Acetoin | cytosol | 1.1.1.76 | - | -
rxn02822: Digalactosylceramide galactohydrolase | H2O + Digalactosylceramide => Galactose + Cerebroside | cytosol | 3.2.1.22 | - | -
rxn02875: N-Acetylmuramoyl-Ala amidohydrolase | H2O + N-Acetylmuramoyl-Ala <=> L-Alanine + N-Acetyl-D-muramoate | cytosol | 3.5.1.28 | - | -
rxn14346: N-Acetylmuramoyl-Ala amidohydrolase | H2O + N-Acetylmuramoyl-Ala <=> L-Alanine + N-Acetylmuramate | cytosol | 3.5.1.28 | - | -
rxn02922: Trihexosylceramide N-acetylhexosaminohydrolase | H2O + Globoside => N-Acetyl-D-chondrosamine + Trihexosylceramide | cytosol | 3.2.1.52 | - | -